Thiamine diphosphate biosynthesis in Maudiozyma barnettii

Class: Cofactor biosynthesis. Proteins placed by automatic annotation (unreviewed entries).

Sub-pathway: thiamine diphosphate from thiamine
Step 1 of 1: thiamine diphosphokinase (EC 2.7.6.2). Genes: KABA2_01S09768 (A0A8H2VBM9)
  thiamine + ATP = thiamine diphosphate + AMP + H(+) [RHEA:11576]

Sub-pathway: thiamine phosphate from 4-amino-2-methyl-5-diphosphomethylpyrimidine and 4-methyl-5-(2-phosphoethyl)-thiazole
Step 1 of 1: thiamine phosphate synthase (EC 2.5.1.3); hydroxyethylthiazole kinase (EC 2.7.1.50). Genes: KABA2_06S03608 (A0A8H2VHG1)
  4-methyl-5-(2-phosphooxyethyl)-thiazole + 4-amino-2-methyl-5-(diphosphooxymethyl)pyrimidine + H(+) = thiamine phosphate + diphosphate [RHEA:22328]
  2-[(2R,5Z)-2-carboxy-4-methylthiazol-5(2H)-ylidene]ethyl phosphate + 4-amino-2-methyl-5-(diphosphooxymethyl)pyrimidine + 2 H(+) = thiamine phosphate + CO2 + diphosphate [RHEA:47844]
  2-(2-carboxy-4-methylthiazol-5-yl)ethyl phosphate + 4-amino-2-methyl-5-(diphosphooxymethyl)pyrimidine + 2 H(+) = thiamine phosphate + CO2 + diphosphate [RHEA:47848]
  5-(2-hydroxyethyl)-4-methylthiazole + ATP = 4-methyl-5-(2-phosphooxyethyl)-thiazole + ADP + H(+) [RHEA:24212]

Not placed at a step:
Member. Genes: KABA2_10S00154 (A0A8H2VJE9)
  N(6)-(pyridoxal phosphate)-L-lysyl-[4-amino-5-hydroxymethyl-2-methylpyrimidine phosphate synthase] + L-histidyl-[4-amino-5-hydroxymethyl-2-methylpyrimidine phosphate synthase] + 2 Fe(3+) + 4 H2O = L-lysyl-[4-amino-5-hydroxymethyl-2-methylpyrimidine phosphate synthase] + (2S)-2-amino-5-hydroxy-4-oxopentanoyl-[4-amino-5-hydroxymethyl-2-methylpyrimidine phosphate synthase] + 4-amino-2-methyl-5-(phosphooxymethyl)pyrimidine + 3-oxopropanoate + 2 Fe(2+) + 2 H(+) [RHEA:65756]
